Organism: Homo sapiens

Predicted complexes listed under this subunit:
- [this subunit], LRRC20 [hu.MAP3]
- [this subunit], DCAF17, ZMAT3 [hu.MAP2]
- [this subunit], ACTBL2, LRRC20 [hu.MAP3]
- [this subunit], FLII, LRRFIP1, TMOD3 [hu.MAP3]
- [this subunit], DCAF17, SPATA24, ZMAT3 [hu.MAP2]
- PHACTR2, [this subunit], ACTBL2, LRRC20 [hu.MAP3]
- N4BP3, [this subunit], DCAF17, SPATA24, SPICE1, CEP295, ZMAT3, CEP72 [hu.MAP2]
- VENTX, POTEI, ANXA11, [this subunit], ABRA, LRRC20, IL1RL2, COXFA4L2 [hu.MAP3]

Subunit: ACTA2